Pathway: Teichoic acid biosynthesis - Actinoalloteichus fjordicus
KEGG pathway acad00552
Organism: Actinoalloteichus fjordicus (Prokaryotes > Bacteria > Actinomycetota > Actinoalloteichus)
Derived from the reference map by orthology, which does not show that the pathway is active here.
Class: Metabolism > Glycan biosynthesis and metabolism

Teichoic acids (TAs) are a class of cell surface glycopolymers found in the cell wall of Gram-positive bacteria. They are anionic polymers consisting of glycerol phosphate (GroP) or ribitol phosphate (RboP) repeat units linked by phosphodiester bonds. There are two types of teichoic acids: wall teichoic acid (WTA), which is attached to peptidoglycan by a disaccharide linkage unit, and lipoteichoic acid (LTA), which is attached to the plasma membrane by the Glc-DAG anchor. The repat units of both WTA and LTA may further be modified by glycosyl residues and/or D-alanine esters, generating structural variations.

## Reactions
* di-trans,poly-cis-Undecaprenyl diphosphate => di-trans,poly-cis-Undecaprenyl phosphate. di-trans,poly-cis-Undecaprenyl diphosphate + H2O <=> di-trans,poly-cis-Undecaprenyl phosphate + Orthophosphate (R05627, EC 3.6.1.27). Catalysed by undecaprenyl-diphosphatase: UA74_15580.
* UDP-N-acetyl-D-glucosamine + di-trans,poly-cis-Undecaprenyl phosphate => N-Acetyl-alpha-D-glucosaminyl-diphospho-ditrans,octacis-undecaprenol. UDP-N-acetyl-D-glucosamine + di-trans,poly-cis-Undecaprenyl phosphate <=> N-Acetyl-alpha-D-glucosaminyl-diphospho-ditrans,octacis-undecaprenol + UMP (R12859, EC 2.7.8.33). Catalysed by UDP-GlcNAc:undecaprenyl-phosphate/decaprenyl-phosphate GlcNAc-1-phosphate transferase: UA74_07025.
* UDP-D-glucose + 1,2-Diacyl-sn-glycerol => alpha-Glc-DAG. UDP-D-glucose + 1,2-Diacyl-sn-glycerol <=> UDP + alpha-Glc-DAG (R12902, EC 2.4.1.337). Catalysed by 1,2-diacylglycerol 3-alpha-glucosyltransferase: UA74_21180.
